Organism: Bradyrhizobium nanningense. Proteins placed by automatic annotation (unreviewed entries).

Sub-pathway: alpha-ribazole from 5,6-dimethylbenzimidazole
Step 1 of 2: nicotinate-nucleotide--dimethylbenzimidazole phosphoribosyltransferase (EC 2.4.2.21). Genes: cobT (XH99_35685, A0A4Q0RUY5)
  5,6-dimethylbenzimidazole + nicotinate beta-D-ribonucleotide = alpha-ribazole 5'-phosphate + nicotinate + H(+) [RHEA:11196]

Pathway: alpha-ribazole biosynthesis (nucleoside biosynthesis) in Bradyrhizobium nanningense.
